A KEGG organism pathway
Organism: Devosia sp. H5989 (Prokaryotes > Bacteria > Alphaproteobacteria > Devosia)
Projected from a reference pathway through KEGG orthologs, so not all of it need apply to this organism.

## Reaction sequence 1 (genes listed for only part of it)
1. Malonyl-[acyl-carrier protein] => Malonyl-[acp] methyl ester. Reaction R09543. No gene is listed for this step.
2. Malonyl-[acp] methyl ester => 3-Ketoglutaryl-[acp] methyl ester. Malonyl-[acp] methyl ester + Malonyl-[acyl-carrier protein] <=> 3-Ketoglutaryl-[acp] methyl ester + CO2 + Acyl-carrier protein (R10115, EC 2.3.1.179, 2.3.1.41). Catalysed by 3-oxoacyl-[acyl-carrier-protein] synthase I: KASI (XM25_18315); 3-oxoacyl-[acyl-carrier-protein] synthase II: XM25_10225, XM25_04935.
3. 3-Ketoglutaryl-[acp] methyl ester => 3-Hydroxyglutaryl-[acp] methyl ester. 3-Ketoglutaryl-[acp] methyl ester + NADPH + H+ <=> 3-Hydroxyglutaryl-[acp] methyl ester + NADP+ (R10116, EC 1.1.1.100). Catalysed by 3-oxoacyl-[acyl-carrier protein] reductase: fabG (XM25_22190), XM25_04925, XM25_07110, XM25_00175, XM25_03525, XM25_12525.
4. 3-Hydroxyglutaryl-[acp] methyl ester => Enoylglutaryl-[acp] methyl ester. 3-Hydroxyglutaryl-[acp] methyl ester <=> Enoylglutaryl-[acp] methyl ester + H2O (R10117, EC 4.2.1.59). Catalysed by 3-hydroxyacyl-[acyl-carrier-protein] dehydratase: XM25_05980.
5. Enoylglutaryl-[acp] methyl ester => Glutaryl-[acp] methyl ester. Enoylglutaryl-[acp] methyl ester + NADPH + H+ <=> Glutaryl-[acp] methyl ester + NADP+ (R10118, EC 1.3.1.10). Catalysed by enoyl-[acyl-carrier protein] reductase I: XM25_01725.
6. Glutaryl-[acp] methyl ester => 3-Ketopimeloyl-[acp] methyl ester. Glutaryl-[acp] methyl ester + Malonyl-[acyl-carrier protein] <=> 3-Ketopimeloyl-[acp] methyl ester + CO2 + Acyl-carrier protein (R10119, EC 2.3.1.179, 2.3.1.41). Catalysed by 3-oxoacyl-[acyl-carrier-protein] synthase I: KASI; 3-oxoacyl-[acyl-carrier-protein] synthase II: XM25_10225, XM25_04935.
7. 3-Ketopimeloyl-[acp] methyl ester => 3-Hydroxypimeloyl-[acp] methyl ester. 3-Ketopimeloyl-[acp] methyl ester + NADPH + H+ <=> 3-Hydroxypimeloyl-[acp] methyl ester + NADP+ (R10120, EC 1.1.1.100). Catalysed by 3-oxoacyl-[acyl-carrier protein] reductase: fabG, XM25_04925, XM25_07110, XM25_00175, XM25_03525, XM25_12525.
8. 3-Hydroxypimeloyl-[acp] methyl ester => Enoylpimeloyl-[acp] methyl ester. 3-Hydroxypimeloyl-[acp] methyl ester <=> Enoylpimeloyl-[acp] methyl ester + H2O (R10121, EC 4.2.1.59). Catalysed by 3-hydroxyacyl-[acyl-carrier-protein] dehydratase: XM25_05980.
9. Enoylpimeloyl-[acp] methyl ester => Pimeloyl-[acyl-carrier protein] methyl ester. Enoylpimeloyl-[acp] methyl ester + NADPH + H+ <=> Pimeloyl-[acyl-carrier protein] methyl ester + NADP+ (R10122, EC 1.3.1.10). Catalysed by enoyl-[acyl-carrier protein] reductase I: XM25_01725.
10. Pimeloyl-[acyl-carrier protein] methyl ester => Pimeloyl-[acyl-carrier protein]. Reaction R09725. No gene is listed for this step.

## Further reactions
Biotin => Biotinyl-5'-AMP. ATP + Biotin <=> Diphosphate + Biotinyl-5'-AMP (R01074, EC 6.3.4.15). Catalysed by BirA family transcriptional regulator, biotin operon repressor / biotin---[acetyl-CoA-carboxylase] ligase: XM25_06925.
Biotinyl-5'-AMP => Holo-[carboxylase]. Biotinyl-5'-AMP + Apo-[carboxylase] <=> AMP + Holo-[carboxylase] (R05145, EC 6.3.4.15). Catalysed by BirA family transcriptional regulator, biotin operon repressor / biotin---[acetyl-CoA-carboxylase] ligase: XM25_06925.

## Compounds on the reference map, across all species
L-Lysine; Urea; Biotin; 7,8-Diaminononanoate; Pimeloyl-CoA; 8-Amino-7-oxononanoate; Malonyl-[acyl-carrier protein]; Biotinyl-CoA; Dethiobiotin; Pimelate; Biocytin; Biotinyl-5'-AMP; Holo-[carboxylase]; Malonyl-[acp] methyl ester; Pimeloyl-[acyl-carrier protein]; Pimeloyl-[acyl-carrier protein] methyl ester; 3-Ketoglutaryl-[acp] methyl ester; 3-Hydroxyglutaryl-[acp] methyl ester; Enoylglutaryl-[acp] methyl ester; Glutaryl-[acp] methyl ester; 3-Ketopimeloyl-[acp] methyl ester; 3-Hydroxypimeloyl-[acp] methyl ester; Enoylpimeloyl-[acp] methyl ester; Bisnorbiotin; Tetranorbiotin; Biotin sulfoxide; Biotin sulfone; Long-chain acyl-[acyl-carrier protein]; 8-Amino-7-(carboxyamino)nonanoate

This pathway is Biotin metabolism - Devosia sp. H5989.
KEGG pathway deq00780
Class: Metabolism > Metabolism of cofactors and vitamins

Biotin (vitamin H or vitamin B7) is the essential cofactor of biotin-dependent carboxylases, such as pyruvate carboxylase and acetyl-CoA carboxylase. Mammals cannot synthesize biotin, while in bacteria, fungi, and plants it is synthesized from pimelate thioester through different pathways. In E. coli and many organisms, pimelate thioester is derived from malonyl-ACP. The pathway starts with the methylation to malonyl-ACP methyl ester, followed by the fatty acid chain elongation cycle to form pimeloyl-ACP methyl ester, which is then demethylated to form pimeloyl-ACP. Pimeloyl-ACP is converted to biotin through the final four steps in the biotin bicyclic ring assembly, which are conserved among biotin-producing organisms. In B. subtilis, biotin is derived from pimeloyl-ACP formed by oxidative cleavage of long-chain acyl-ACPs. Some bacteria synthesize biotin from pimeloyl-CoA derived from pimelate. Biotin is covalently attached to biotin-dependent carboxylase by biotin protein ligase, also known as holocarboxylase synthase in mammals, to form an active holocarboxylase. After degradation of the biotinylated carboxylase into biocytin, it is further degraded by biotinidase to release free biotin, which is recycled in holocarboxylase synthesis. Biotin is catabolized by beta-oxidation of the valeric acid side chain or oxidation of sulfur in the heterocyclic ring.

## Related pathways
Fatty acid biosynthesis; Lysine degradation
